One subsystem of Lactobacillus sp. IWT25 strain IWT25 (Tjmoutinho/Lactobacillus), a genome-scale metabolic model of Secundilactobacillus pentosiphilus: 3 reactions and 4 genes.
The model file names no subsystems; reactions are grouped by the subsystem or pathway that their identifiers have in BiGG, VMH, KEGG or MetaCyc, so a group may be only a fragment of its pathway.

- H2O + Sedoheptulose 1,7-bisphosphate => Phosphate + Sedoheptulose7-phosphate in the cytosol. Sedoheptulose 1,7-bisphosphate 1-phosphohydrolase (EC 3.1.3.11, 3.1.3.37), encoded by 1714682_._3_._peg_._2116.
- Phosphate + D-fructose-6-phosphate => H2O + Acetylphosphate + D-Erythrose4-phosphate in the cytosol. D-fructose-6-phosphate D-erythrose-4-phosphate-lyase (adding phosphate; acetyl-phosphate-forming) (EC 4.1.2.22), encoded by 1714682_._3_._peg_._1406 or 1714682_._3_._peg_._1427.
- D-fructose-6-phosphate + Glyceraldehyde3-phosphate <=> D-Xylulose5-phosphate + D-Erythrose4-phosphate in the cytosol. D-Fructose 6-phosphate:D-glyceraldehyde-3-phosphate glycolaldehyde transferase (EC 2.2.1.1), encoded by 1714682_._3_._peg_._589.

Subsystem: Carbon fixation in photosynthetic organisms